MapMan bin: Vesicle trafficking > post-Golgi trafficking > vesicle tethering > Golgin-mediated tethering
Species: Brassica oleracea
Database: MapMan bin assignment (PLAZA 5.0)
Identifier: 22.3.4.10
Parent bin: Vesicle trafficking > post-Golgi trafficking > vesicle tethering
Child terms with annotated genes: Vesicle trafficking > post-Golgi trafficking > vesicle tethering > Golgin-mediated tethering > golgin (GRIP) (1); Vesicle trafficking > post-Golgi trafficking > vesicle tethering > Golgin-mediated tethering > golgin (CASP) (2); Vesicle trafficking > post-Golgi trafficking > vesicle tethering > Golgin-mediated tethering > golgin (GC1) (1); Vesicle trafficking > post-Golgi trafficking > vesicle tethering > Golgin-mediated tethering > golgin (GC2) (2); Vesicle trafficking > post-Golgi trafficking > vesicle tethering > Golgin-mediated tethering > golgin (GC3/GC4) (2); Vesicle trafficking > post-Golgi trafficking > vesicle tethering > Golgin-mediated tethering > golgin (GC5/TMF) (1); Vesicle trafficking > post-Golgi trafficking > vesicle tethering > Golgin-mediated tethering > golgin (GC6) (3)

Vesicle trafficking > post-Golgi trafficking > vesicle tethering > Golgin-mediated tethering > golgin (GRIP) (1):
BolC9t54101H

Vesicle trafficking > post-Golgi trafficking > vesicle tethering > Golgin-mediated tethering > golgin (CASP) (2):
BolC5t33444H BolC1t04537H

Vesicle trafficking > post-Golgi trafficking > vesicle tethering > Golgin-mediated tethering > golgin (GC1) (1):
BolC9t54403H

Vesicle trafficking > post-Golgi trafficking > vesicle tethering > Golgin-mediated tethering > golgin (GC2) (2):
- BolC8t49476H
- BolC5t30347H

Vesicle trafficking > post-Golgi trafficking > vesicle tethering > Golgin-mediated tethering > golgin (GC3/GC4) (2):
BolC6t37925H, BolC8t51224H

Vesicle trafficking > post-Golgi trafficking > vesicle tethering > Golgin-mediated tethering > golgin (GC5/TMF) (1):
- BolC6t38043H

Vesicle trafficking > post-Golgi trafficking > vesicle tethering > Golgin-mediated tethering > golgin (GC6) (3):
BolC7t44182H, BolC2t11498H, BolC2t11570H
